Protein modification > cysteine disulfide formation > chloroplast > protein disulfide isomerase (LQY1)
Punica granatum, MapMan bin assignment (PLAZA 5.0)

Identifier: 18.12.2.2
Parent bin: Protein modification > cysteine disulfide formation > chloroplast

Genes assigned to this bin (1):
- PGR031G2037
